Inorganic Ion Transport and Metabolism in Imhoffiella purpurea AK35
Subsystem of EMBL GEMs Imhoffiella purpurea AK35, a genome-scale metabolic model of Imhoffiella purpurea AK35. It holds 34 reactions and 26 genes.
The model file names no subsystems; reactions are grouped by the subsystem or pathway that their identifiers have in BiGG, VMH, KEGG or MetaCyc, so a group may be only a fragment of its pathway.

1. Calcium / sodium antiporter (1:1) (CAt6pp)
   Calcium [cytosol] + Sodium [periplasm] <-> Sodium [cytosol] + Calcium [periplasm]
   Genes: WP_043753131.1 or WP_052347863.1

2. Chloride transport out via proton antiport (2:1) (periplasm) (CLt3_2pp)
   H+ [cytosol] + 2 Chloride [periplasm] -> 2 Chloride [cytosol] + H+ [periplasm]
   Genes: WP_043757018.1

3. Fe-enterobactin transport via ABC system (periplasm) (FEENTERabcpp), EC 3.6.3.34
   ATP [cytosol] + H2O [cytosol] + Fe-enterobactin [periplasm] -> ADP [cytosol] + Fe-enterobactin [cytosol] + H+ [cytosol] + Phosphate [cytosol]

4. Enterochelin Esterase (Fe containing) (ENTERES2)
   Fe-enterobactin + 3 H2O -> 3 2,3-dihydroxybenzoylserine + Fe3+ + 3 H+  (cytosol)

5. Fe-enterobactin reduction (Fe(III)-unloading) (FEENTERR1)
   FADH2 + 2 Fe-enterobactin -> 2 Enterochelin + FAD + 2 Fe2+ + 2 H+  (cytosol)

6. Iron (Fe+2) transport out via proton antiport (periplasm) (FE2t3pp)
   Fe2+ [cytosol] + H+ [periplasm] -> H+ [cytosol] + Fe2+ [periplasm]
   Genes: WP_081763539.1

7. Iron (II) transport via ABC system (periplasm) (FE2abcpp)
   ATP [cytosol] + H2O [cytosol] + Fe2+ [periplasm] -> ADP [cytosol] + Fe2+ [cytosol] + H+ [cytosol] + Phosphate [cytosol]
   Genes: WP_043748021.1

8. Iron (+2) transport in via permease (no H+) (FE2tpp)
   Fe2+ [periplasm] -> Fe2+ [cytosol]
   Genes: WP_043756072.1

9. Enterochelin transport (secretion periplasm) (FEENTERtex)
   Enterochelin [periplasm] + H+ [periplasm] -> H+ [cytosol] + Enterochelin [extracellular space]
   Genes: WP_043755132.1

10. Magnesium (Mg+2) ABC transporter (ubtake, periplasm) (MG2uabcpp), EC 3.6.3.2
   ATP [cytosol] + H2O [cytosol] + Magnesium [periplasm] -> ADP [cytosol] + H+ [cytosol] + Magnesium [cytosol] + Phosphate [cytosol]
   Genes: WP_043750039.1

11. Nitrious oxide transport (diffusion) (N2Otpp)
   Nitrous oxide [periplasm] <-> Nitrous oxide [cytosol]
   Genes: none (spontaneous)

12. Sodium transport out via proton antiport (cytoplasm to periplasm) (NAt3pp)
   Sodium [cytosol] + H+ [periplasm] -> H+ [cytosol] + Sodium [periplasm]
   Genes: WP_043753028.1 or WP_043755766.1

13. Ammonia reversible transport (periplasm) (NH4tpp)
   Ammonium [periplasm] <-> Ammonium [cytosol]
   Genes: WP_052347617.1 (can also be spontaneous)

14. Nickle (Ni+2) transport out via proton antiport (periplasm) (NI2t3pp)
   Nickel [cytosol] + H+ [periplasm] -> H+ [cytosol] + Nickel [periplasm]
   Genes: WP_043753662.1 or WP_081763312.1 or WP_081763539.1

15. Nitrite transport in via proton symport, reversible (periplasm) (NO2t2rpp)
   H+ [periplasm] + Nitrite [periplasm] <-> H+ [cytosol] + Nitrite [cytosol]
   Genes: WP_043750642.1

16. Phosphate transport via ABC system (uptake, periplasm) (PIuabcpp), EC 3.6.3.27
   ATP [cytosol] + H2O [cytosol] + Phosphate [periplasm] -> ADP [cytosol] + H+ [cytosol] + 2 Phosphate [cytosol]
   Genes: WP_043757937.1 and WP_043757939.1 and WP_043757942.1 and WP_043757945.1

17. Salmochelin S4 Fe III transport via ABC system periplasm (SALCHS4FEabcpp)
   ATP [cytosol] + H2O [cytosol] + Salmochelin-S4-Fe-III [periplasm] -> ADP [cytosol] + H+ [cytosol] + Phosphate [cytosol] + Salmochelin-S4-Fe-III [cytosol]

18. Salmochelin S4 Fe III reduction Fe III unloading (SALCHS4FER1)
   FADH2 + 2 Salmochelin-S4-Fe-III -> FAD + 2 Fe2+ + 2 H+ + 2 Salmochelin-S4  (cytosol)

19. Salmochelin S4 transport secretion periplasm (SALCHS4tex)
   H+ [periplasm] + Salmochelin-S4 [periplasm] -> H+ [cytosol] + Salmochelin-S4 [extracellular space]

20. Sulfate transport in via proton symport (periplasm to cytoplasm) (SO4t2pp)
   H+ [periplasm] + Sulfate [periplasm] -> H+ [cytosol] + Sulfate [cytosol]

21. Cadmium (Cd+2) transport out via proton antiport (periplasm) (CD2t3pp)
   Cadmium [cytosol] + H+ [periplasm] -> H+ [cytosol] + Cadmium [periplasm]
   Genes: WP_043753662.1 or WP_081763312.1 or WP_081763539.1

22. Cadmium (+2) transport in via permease (no H+) (CD2tpp)
   Cadmium [periplasm] -> Cadmium [cytosol]
   Genes: WP_043756072.1

23. Cobalt (Co+2) ABC transporter (periplasm) (COBALT2abcpp)
   ATP [cytosol] + Co2+ [cytosol] + H2O [cytosol] -> ADP [cytosol] + H+ [cytosol] + Phosphate [cytosol] + Co2+ [periplasm]
   Genes: WP_043755712.1

24. Cobalt transport in via permease (no H+) (COBALT2tpp)
   Co2+ [periplasm] -> Co2+ [cytosol]
   Genes: WP_043756072.1

25. Cobalt (Co+2) transport out via proton antiport (periplasm) (COBALT2t3pp)
   Co2+ [cytosol] + H+ [periplasm] -> H+ [cytosol] + Co2+ [periplasm]
   Genes: WP_043753662.1 or WP_081763312.1 or WP_081763539.1

26. Copper (Cu+2) ABC transporter (periplasm) (CU2abcpp), EC 3.6.3.4
   ATP [cytosol] + Cu2+ [cytosol] + H2O [cytosol] -> ADP [cytosol] + H+ [cytosol] + Phosphate [cytosol] + Cu2+ [periplasm]
   Genes: WP_043749803.1

27. Copper transport in via permease (no H+) (CU2tpp)
   Cu2+ [periplasm] -> Cu2+ [cytosol]
   Genes: WP_043756072.1

28. Potassium transport in via proton symport (periplasm) (Kt2pp)
   H+ [periplasm] + Potassium [periplasm] -> H+ [cytosol] + Potassium [cytosol]
   Genes: WP_043752867.1 or (WP_043752778.1 and WP_043752867.1)

29. Potassium transport out via proton antiport (periplasm) (Kt3pp)
   Potassium [cytosol] + H+ [periplasm] -> H+ [cytosol] + Potassium [periplasm]
   Genes: WP_043751677.1

30. Manganese (Mn+2) transport out via proton antiport (periplasm) (MN2t3pp)
   Mn2+ [cytosol] + H+ [periplasm] -> H+ [cytosol] + Mn2+ [periplasm]
   Genes: WP_043753662.1 or WP_081763312.1 or WP_081763539.1

31. Manganese transport in via permease (no H+) (MN2tpp)
   Mn2+ [periplasm] -> Mn2+ [cytosol]
   Genes: WP_043756072.1

32. Zinc (Zn+2) transport out via proton antiport (periplasm) (ZN2t3pp)
   Zinc [cytosol] + H+ [periplasm] -> H+ [cytosol] + Zinc [periplasm]
   Genes: WP_043753662.1 or WP_081763312.1 or WP_081763539.1

33. Zinc transport in via permease (no H+) (ZN2tpp)
   Zinc [periplasm] -> Zinc [cytosol]
   Genes: WP_043756072.1

34. Zinc (Zn+2) transport via ABC system (periplasm) (ZNabcpp), EC 3.6.3.5
   ATP [cytosol] + H2O [cytosol] + Zinc [periplasm] -> ADP [cytosol] + H+ [cytosol] + Phosphate [cytosol] + Zinc [cytosol]
   Genes: WP_043753135.1 and WP_043753137.1 and WP_043753344.1

Genes: WP_043753131.1, WP_052347863.1, WP_043753662.1, WP_081763312.1, WP_081763539.1, WP_043756072.1, WP_043757018.1, WP_043755712.1, WP_043749803.1, WP_043748021.1, WP_043755132.1, WP_043752867.1, WP_043752778.1, WP_043751677.1, WP_043750039.1, WP_043753028.1, WP_043755766.1, WP_052347617.1, WP_043750642.1, WP_043757937.1, WP_043757939.1, WP_043757942.1, WP_043757945.1, WP_043753135.1, WP_043753137.1, WP_043753344.1